Lysine metabolism in Glaciecola nitratireducens FR1064
Subsystem of EMBL GEMs Glaciecola nitratireducens FR1064, a genome-scale metabolic model of Glaciecola nitratireducens FR1064. It holds 6 reactions and 4 genes.
The model file names no subsystems; reactions are grouped by the subsystem or pathway that their identifiers have in BiGG, VMH, KEGG or MetaCyc, so a group may be only a fragment of its pathway.

1. Lysine oxygenase (LYSMO), EC 1.13.12.2
   L-Lysine + O2 → CO2 + H+ + H2O + 5-Aminopentanamide  (cytosol)

2. APENTAMAH, EC 3.5.1.30
   H2O + 5-Aminopentanamide → 5-Aminopentanoate + Ammonia  (cytosol)

3. 5-aminopentanoate:2-oxoglutarate aminotransferase (APTNAT), EC 2.6.1.48
   2-Oxoglutarate + 5-Aminopentanoate ⇌ L-Glutamate + 5-Oxopentanoate  (cytosol)

4. Glutarate-semialdehyde:NAD+ oxidoreductase (OXPTNDH), EC 1.2.1.20
   H2O + NAD+ + 5-Oxopentanoate → 2 H+ + NADH + Glutarate  (cytosol)
   Genes: WP_006009840.1 or WP_014109823.1

5. Glutaryl-CoA synthetase (GLCOAS), EC 6.2.1.6
   ATP + CoA + Glutarate → ADP + Phosphate + Glutaryl-CoA  (cytosol)
   Genes: WP_014109009.1

6. Glutaryl-CoA dehydrogenase (citosol) (GLUTCOADHc), EC 1.3.99.7
   FAD + H+ + Glutaryl-CoA → Crotonoyl-CoA + CO2 + FADH2  (cytosol)
   Genes: WP_014107156.1

Genes: WP_014109009.1, WP_014107156.1, WP_006009840.1, WP_014109823.1